# Lysine biosynthesis - Halostagnicola larsenii
KEGG pathway hlr00300
Organism: Halostagnicola larsenii (Prokaryotes > Archaea > Methanobacteriota > Halostagnicola)
Derived from the reference map by orthology, which does not show that the pathway is active here.
Class: Metabolism > Amino acid metabolism

Lysine biosynthesis, succinyl-DAP pathway, aspartate => lysine (module M00016, partly present)
1) L-Aspartate => 4-Phospho-L-aspartate. ATP + L-Aspartate <=> ADP + 4-Phospho-L-aspartate (R00480, EC 2.7.2.4). Catalysed by aspartate kinase: HALLA_19280.
2) 4-Phospho-L-aspartate => L-Aspartate 4-semialdehyde. L-Aspartate 4-semialdehyde + Orthophosphate + NADP+ <=> 4-Phospho-L-aspartate + NADPH + H+ (R02291, EC 1.2.1.11). Catalysed by aspartate-semialdehyde dehydrogenase: HALLA_12550.
3) L-Aspartate 4-semialdehyde => (2S,4S)-4-Hydroxy-2,3,4,5-tetrahydrodipicolinate. L-Aspartate 4-semialdehyde + Pyruvate <=> (2S,4S)-4-Hydroxy-2,3,4,5-tetrahydrodipicolinate + H2O (R10147, EC 4.3.3.7). Catalysed by 4-hydroxy-tetrahydrodipicolinate synthase: HALLA_00670, HALLA_02785, HALLA_04330, HALLA_04435, HALLA_08565, HALLA_15425.
4) (2S,4S)-4-Hydroxy-2,3,4,5-tetrahydrodipicolinate => 2,3,4,5-Tetrahydrodipicolinate. 2,3,4,5-Tetrahydrodipicolinate + NAD+ + H2O <=> (2S,4S)-4-Hydroxy-2,3,4,5-tetrahydrodipicolinate + NADH + H+ (R04198, EC 1.17.1.8). Catalysed by 4-hydroxy-tetrahydrodipicolinate reductase: HALLA_08560. Alternatively: 2,3,4,5-Tetrahydrodipicolinate + NADP+ + H2O <=> (2S,4S)-4-Hydroxy-2,3,4,5-tetrahydrodipicolinate + NADPH + H+ (R04199, EC 1.17.1.8). Catalysed by 4-hydroxy-tetrahydrodipicolinate reductase: HALLA_08560.
5) 2,3,4,5-Tetrahydrodipicolinate => N-Succinyl-2-L-amino-6-oxoheptanedioate. Succinyl-CoA + 2,3,4,5-Tetrahydrodipicolinate + H2O <=> CoA + N-Succinyl-2-L-amino-6-oxoheptanedioate (R04365, EC 2.3.1.117). Catalysed by 2,3,4,5-tetrahydropyridine-2,6-dicarboxylate N-succinyltransferase: HALLA_08555.
6) N-Succinyl-2-L-amino-6-oxoheptanedioate <=> N-Succinyl-LL-2,6-diaminoheptanedioate. Reaction R04475. No gene is listed for this step.
7) N-Succinyl-LL-2,6-diaminoheptanedioate => LL-2,6-Diaminoheptanedioate. N-Succinyl-LL-2,6-diaminoheptanedioate + H2O <=> Succinate + LL-2,6-Diaminoheptanedioate (R02734, EC 3.5.1.18). Catalysed by succinyl-diaminopimelate desuccinylase: HALLA_08535.
8) LL-2,6-Diaminoheptanedioate <=> meso-2,6-Diaminoheptanedioate. Reaction R02735. No gene is listed for this step.
9) meso-2,6-Diaminoheptanedioate => L-Lysine. meso-2,6-Diaminoheptanedioate <=> L-Lysine + CO2 (R00451, EC 4.1.1.20). Catalysed by diaminopimelate decarboxylase: HALLA_08540.

Lysine biosynthesis, mediated by LysW, 2-aminoadipate => lysine (module M00031, partly present)
1) L-2-Aminoadipate => LysW-gamma-L-alpha-aminoadipate. Reaction R09775. No gene is listed for this step.
2) LysW-gamma-L-alpha-aminoadipate => LysW-gamma-L-alpha-aminoadipyl 6-phosphate. LysW-gamma-L-alpha-aminoadipate + ATP <=> LysW-gamma-L-alpha-aminoadipyl 6-phosphate + ADP (R09776, EC 2.7.2.17). Catalysed by [amino group carrier protein]-L-2-aminoadipate/L-glutamate 6-kinase: HALLA_05500.
3) LysW-gamma-L-alpha-aminoadipyl 6-phosphate => LysW-gamma-L-alpha-aminoadipate 6-semialdehyde. LysW-gamma-L-alpha-aminoadipyl 6-phosphate + NADPH + H+ <=> LysW-gamma-L-alpha-aminoadipate 6-semialdehyde + NADP+ + Orthophosphate (R09777, EC 1.2.1.103). Catalysed by [amino group carrier protein]-6-phospho-L-2-aminoadipate/5-phospho-L-glutamate reductase: HALLA_05495.
4) LysW-gamma-L-alpha-aminoadipate 6-semialdehyde => LysW-gamma-L-lysine. LysW-gamma-L-alpha-aminoadipate 6-semialdehyde + L-Glutamate <=> LysW-gamma-L-lysine + 2-Oxoglutarate (R09778, EC 2.6.1.118). Catalysed by [amino-group carrier protein]-gamma-(L-lysyl/L-ornithyl)-L-glutamate aminotransferase: HALLA_05505.
5) LysW-gamma-L-lysine => L-Lysine. LysW-gamma-L-lysine + H2O <=> L-Lysine + alpha-Aminoadipate carrier protein LysW (R09779, EC 3.5.1.130). Catalysed by [amino group carrier protein]-lysine/ornithine hydrolase: HALLA_05510.

Further reactions
- L-Homoserine <=> L-Aspartate 4-semialdehyde. L-Homoserine + NAD+ <=> L-Aspartate 4-semialdehyde + NADH + H+ (R01773, EC 1.1.1.3). Catalysed by homoserine dehydrogenase: HALLA_17575.
- L-Homoserine <=> L-Aspartate 4-semialdehyde. L-Homoserine + NADP+ <=> L-Aspartate 4-semialdehyde + NADPH + H+ (R01775, EC 1.1.1.3). Catalysed by homoserine dehydrogenase: HALLA_17575.

Other genes on the map
- HALLA_05485: biosynthetic carrier protein [K05826]

Compounds on the reference map, across all species
Acetyl-CoA; 2-Oxoglutarate; L-Lysine; L-Aspartate; L-Homoserine; 2-Oxoadipate; L-Aspartate 4-semialdehyde; N6-(L-1,3-Dicarboxypropyl)-L-lysine; LL-2,6-Diaminoheptanedioate; meso-2,6-Diaminoheptanedioate; L-2-Aminoadipate; (R)-2-Hydroxybutane-1,2,4-tricarboxylate; 4-Phospho-L-aspartate; L-2-Amino-6-oxoheptanedioate; 2,3,4,5-Tetrahydrodipicolinate; (Z)-But-1-ene-1,2,4-tricarboxylate; L-2-Aminoadipate 6-semialdehyde; N6-Acetyl-LL-2,6-diaminoheptanedioate; N-Succinyl-LL-2,6-diaminoheptanedioate; N-Succinyl-2-L-amino-6-oxoheptanedioate; UDP-N-acetylmuramoyl-L-alanyl-gamma-D-glutamyl-meso-2,6-diaminopimelate; UDP-N-acetylmuramoyl-L-alanyl-D-glutamyl-6-carboxy-L-lysyl-D-alanyl-D-alanine; alpha-Aminoadipoyl-S-acyl enzyme; N-Acetyl-L-2-amino-6-oxopimelate; L-2-Aminoadipate adenylate; Homoisocitrate; L-Pyrrolysine; LysW-gamma-L-alpha-aminoadipate; LysW-gamma-L-alpha-aminoadipyl 6-phosphate; LysW-gamma-L-alpha-aminoadipate 6-semialdehyde; LysW-gamma-L-lysine; (2S,4S)-4-Hydroxy-2,3,4,5-tetrahydrodipicolinate; (2R,3R)-3-Methylornithine; (2R,3R)-3-Methylornithinyl-N6-lysine; (2R,3R)-3-Methylglutamyl-5-semialdehyde-N6-lysine

Related pathways
- Glycolysis / Gluconeogenesis; Citrate cycle (TCA cycle); Alanine, aspartate and glutamate metabolism; Glycine, serine and threonine metabolism; Lysine degradation; Pyruvate metabolism
